Glycolysis and gluconeogenesis
Sus scrofa pathway, WikiPathways WP534
This pathway was inferred from Homo sapiens pathway WP534.gpml (WP534_r141823) with a 85.0% conversion rate.
Classified as: gluconeogenesis pathway; glycolysis pathway; citric acid cycle pathway; glycolysis/gluconeogenesis pathway

Glycolysis is the metabolic pathway that converts glucose C6H12O6, into pyruvate, CH3COCOO- and H+. The free energy released in this process is used to form the ATP and NADH.
Gluconeogenesis is a metabolic pathway that results in the generation of glucose from non-carbohydrate carbon substrates such as pyruvate, lactate, glycerol, glucogenic amino acids, and fatty acids.
Description adapted from Wikipedia.

Proteins on this pathway have targeted assays available via the CPTAC Assay Portal.

How the pathway is wired:
- Glucose leads to Glucose (stimulated by (SLC2A4, SLC2A1, SLC2A2, SLC2A5, SLC2A3))
- Glucose is converted to Glucose-6P (catalysed by (GCK (MYL7), HK2, HK3, HK1))
- Glucose-6P is converted to Glucose (catalysed by G6PC1)
- Glucose-6P <-> [Pentose phosphate pathway]
- Glucose-6P is converted to Glucose-6P (open) (catalysed by PGI)
- Glucose-6P leads to [Glycogen metabolism]
- Glucose-6P is converted to Fructose 6P
- Glucose-6P (open) is converted to Fructose 6P (open) (catalysed by PGI)
- Fructose 6P (open) is converted to Fructose 6P (catalysed by PGI)
- Fructose 6P is converted to Glucose-6P (catalysed by GPI)
- Fructose 6P is converted to Fructose-1,6BP (catalysed by (PFKM, PFKP, PFKL))
- Fructose-1,6BP is converted to Fructose 6P (catalysed by (FBP1, FBP2))
- Fructose-1,6BP is converted to Glyceraldehyde 3P + Dihydroxyacetone-P (catalysed by (ALDOB, ALDOC, ALDOA))
- Glyceraldehyde 3P is converted to Fructose-1,6BP (catalysed by (ALDOB, ALDOC, ALDOA))
- Glyceraldehyde 3P is converted to Dihydroxyacetone-P
- Glyceraldehyde 3P is converted to 1,3BP-Glycerate (catalysed by GAPDH)
- Dihydroxyacetone-P is converted to Glyceraldehyde 3P (catalysed by TPI1)
- Dihydroxyacetone-P leads to [Triglyceride synthesis]
- 1,3BP-Glycerate is converted to Glyceraldehyde 3P (catalysed by GAPDH)
- 1,3BP-Glycerate is converted to 3P-Glycerate (catalysed by (PGK2, PGK1))
- 3P-Glycerate is converted to 1,3BP-Glycerate (catalysed by (PGK2, PGK1))
- 3P-Glycerate is converted to 2P-Glycerate (catalysed by PGAM1:PGAM2 complex)
- 2P-Glycerate is converted to 3P-Glycerate (catalysed by PGAM1:PGAM2 complex)
- 2P-Glycerate is converted to P-enolpyruvate (catalysed by ENO3:ENO2:ENO1 complex)
- P-enolpyruvate is converted to 2P-Glycerate (catalysed by ENO3:ENO2:ENO1 complex)
- P-enolpyruvate is converted to Pyruvate (catalysed by (PKM1, PKM2, PKLR))
- Pyruvate leads to Pyruvate (catalysed by MPC1:MPC2 complex)
- Pyruvate is converted to Lactate (catalysed by LDHA:LDHB:LDHAL6B:LDHC complex)
- Pyruvate leads to Oxaloacetate (catalysed by PC)
- Pyruvate is converted to Acetyl-CoA (catalysed by DLAT:PDHA1:DLD complex)
- Oxaloacetate is converted to Aspartate (catalysed by GOT2)
- Oxaloacetate is converted to Malate (catalysed by MDH2)
- Aspartate is converted to Oxaloacetate (catalysed by GOT2)
- Malate is converted to Oxaloacetate (catalysed by MDH2)
- Acetyl-CoA leads to [TCA cycle]
- [TCA cycle] leads to Malate (dashed line)
- Lactate is converted to Pyruvate (catalysed by LDHA:LDHB:LDHAL6B:LDHC complex)
- Gluconeogenesis is converted to Gluconeogenesis
- Aspartate <-> Aspartate
- Aspartate is converted to Oxaloacetate (catalysed by GOT1)
- Oxaloacetate is converted to Aspartate (catalysed by GOT1)
- Oxaloacetate is converted to P-enolpyruvate (catalysed by PCK1)
- Oxaloacetate is converted to Malate (catalysed by MDH1)
- Malate is converted to Oxaloacetate (catalysed by MDH1)
- Malate <-> Malate

Members (43): MDH2, TPI1, PCK1, SLC2A4, MDH1, GAPDH, LDHA, SLC2A1, LDHB, ENO3, PGAM1, PFKM, ENO2, DLAT, PGK2, SLC2A2, PFKP, PGK1, MPC1, G6PC1, PDHA1, ALDOB, ENO1, MYL7, PC, LDHC, PFKL, SLC2A5, FBP1, HK2, ALDOC, PGAM2, GOT2, PKLR, FBP2, ALDOA, HK3, SLC2A3, MPC2, HK1, GOT1, DLD, GPI

Compounds: Glucose (HMDB0000122), Oxaloacetate (HMDB0000223), Glyceraldehyde 3P (HMDB0001112), Pyruvate (HMDB0000243), 1,3BP-Glycerate (HMDB0001270), Lactate (HMDB0000190), P-enolpyruvate (HMDB0000263), Fructose 6P (CHEBI:61527), Fructose-1,6BP (HMDB0001058), Malate (HMDB0000744), Acetyl-CoA (HMDB0001206), Aspartate (HMDB0000191), 3P-Glycerate (HMDB0000807), 2P-Glycerate (HMDB0000362), Glucose-6P (CHEBI:75052), Dihydroxyacetone-P (HMDB0001473), Glucose-6P (open) (CHEBI:57584), Fructose 6P (open) (CHEBI:57579)

Linked pathways: Pentose phosphate pathway; Glycogen metabolism; Triglyceride synthesis; TCA cycle
Diagram labels: Cytosol; Mitochondrion
Notes on components:
- G6PC1: Not present in brain and muscle, so those organs can not produce their own glucose in the gluconeogenesis pathway
- GCK (MYL7): Gck is mainly active in liver
- Glucose-6P: Glucose-6-Phosphate (2-)
- Glucose-6P (open): D-Glucose-6-Phosphate (2-) open form
- PGI: phosphoglucose isomerase (PGI)
- Fructose 6P (open): fructose-6-phosphate (2-) open form
- GPI: glucose-6-phosphate isomerase
References:
- Bricker DK et al. (2012) A mitochondrial pyruvate carrier required for pyruvate uptake in yeast, Drosophila, and humans. Science. PMID 22628558